L-histidine biosynthesis in Parasporobacterium paucivorans DSM 15970

Class: Amino-acid biosynthesis. Proteins placed by automatic annotation (unreviewed entries).

Sub-pathway: L-histidine from 5-phospho-alpha-D-ribose 1-diphosphate
Step 1 of 9: ATP phosphoribosyltransferase (EC 2.4.2.17). Genes: hisG (SAMN02745691_00076, A0A1M6A5Z7)
  1-(5-phospho-beta-D-ribosyl)-ATP + diphosphate = 5-phospho-alpha-D-ribose 1-diphosphate + ATP [RHEA:18473]
Step 3 of 9: phosphoribosyl-AMP cyclohydrolase (EC 3.5.4.19); phosphoribosyl-ATP diphosphatase (EC 3.6.1.31). Genes: hisI (SAMN02745691_00073, A0A1M6A5U1)
  1-(5-phospho-beta-D-ribosyl)-5'-AMP + H2O = 1-(5-phospho-beta-D-ribosyl)-5-[(5-phospho-beta-D-ribosylamino)methylideneamino]imidazole-4-carboxamide [RHEA:20049]
  1-(5-phospho-beta-D-ribosyl)-ATP + H2O = 1-(5-phospho-beta-D-ribosyl)-5'-AMP + diphosphate + H(+) [RHEA:22828]
Step 5 of 9: imidazole glycerol-phosphate synthase (EC 4.3.2.10). Genes: hisF (SAMN02745691_00153, A0A1M6AFI3)
  5-[(5-phospho-1-deoxy-D-ribulos-1-ylimino)methylamino]-1-(5-phospho-beta-D-ribosyl)imidazole-4-carboxamide + L-glutamine = D-erythro-1-(imidazol-4-yl)glycerol 3-phosphate + 5-amino-1-(5-phospho-beta-D-ribosyl)imidazole-4-carboxamide + L-glutamate + H(+) [RHEA:24793]
Step 5 of 9: imidazole glycerol-phosphate synthase (EC 4.3.2.10); glutaminase (EC 3.5.1.2). Genes: hisH (SAMN02745691_00154, A0A1M6AFM8)
  5-[(5-phospho-1-deoxy-D-ribulos-1-ylimino)methylamino]-1-(5-phospho-beta-D-ribosyl)imidazole-4-carboxamide + L-glutamine = D-erythro-1-(imidazol-4-yl)glycerol 3-phosphate + 5-amino-1-(5-phospho-beta-D-ribosyl)imidazole-4-carboxamide + L-glutamate + H(+) [RHEA:24793]
  L-glutamine + H2O = L-glutamate + NH4(+) [RHEA:15889]
Step 6 of 9: imidazoleglycerol-phosphate dehydratase (EC 4.2.1.19). Genes: hisB (SAMN02745691_00074, A0A1M6A629)
  D-erythro-1-(imidazol-4-yl)glycerol 3-phosphate = 3-(imidazol-4-yl)-2-oxopropyl phosphate + H2O [RHEA:11040]
Step 7 of 9: histidinol-phosphate transaminase (EC 2.6.1.9). Genes: hisC (SAMN02745691_02368, A0A1M6LBM2)
  L-histidinol phosphate + 2-oxoglutarate = 3-(imidazol-4-yl)-2-oxopropyl phosphate + L-glutamate [RHEA:23744]
Step 8 of 9: histidinol-phosphatase (EC 3.1.3.15). Genes: SAMN02745691_00750 (A0A1M6DLX3), SAMN02745691_01354 (A0A1M6GL56)
  L-histidinol phosphate + H2O = L-histidinol + phosphate [RHEA:14465]
Step 9 of 9: histidinol dehydrogenase (EC 1.1.1.23). Genes: hisD (SAMN02745691_00075, A0A1M6A614)
  L-histidinol + 2 NAD(+) + H2O = L-histidine + 2 NADH + 3 H(+) [RHEA:20641]

Not placed at a step:
Other members. Genes: hisZ (SAMN02745691_00077, A0A1M6A757)
